One subsystem of AGORA2 Veillonella dispar ATCC 17748, a genome-scale metabolic model of Veillonella dispar ATCC 17748, version 2.01: 30 reactions and 36 genes.

- ATP + Cobinamide + H+ ⇌ Adenosyl cobinamide + triphosphate(5-) in the cytosol. Cobinamide adenyltransferase (EC 2.5.1.17), encoded by g.2193.peg.84 or g.2193.peg.1629. MetaNetX MNXR81868.
- Adenosyl cobinamide + ATP → Adenosyl cobinamide phosphate + ADP + H+ in the cytosol. Adenosyl cobinamide kinase (EC 2.7.1.156), encoded by g.2193.peg.747. MetaNetX MNXR81559.
- Adenosyl cobinamide phosphate + GTP + H+ → Adenosine-GDP-cobinamide + Diphosphate in the cytosol. Adenosyl cobinamide phosphate guanyltransferase (EC 2.7.1.156), encoded by 546273.3.199_35.peg. MetaNetX MNXR356.
- Adenosine-GDP-cobinamide + N1-(alpha-D-ribosyl)-5,6-dimethylbenzimidazole → Adenosylcobalamin + GMP + H+ in the cytosol. Adenosylcobalamin 5-phosphate synthase (EC 3.1.3.73), encoded by 546273.3.196_37.peg. MetaNetX MNXR81563.
- Adenosyl cobinamide + GTP → Adenosyl cobinamide phosphate + GDP + H+ in the cytosol. Adenosyl cobinamide kinase (GTP) (EC 2.7.1.156), encoded by g.2193.peg.747. MetaNetX MNXR85460.
- S-Adenosyl-L-methionine + cobalt-precorrin 3 → S-Adenosyl-L-homocysteine + cobalt-precorrin 4 in the cytosol. precorrin-3B C17-methyltransferase (EC 2.1.1.131), encoded by 546273.3.1295_9.peg or 546273.3.1296_9.peg. MetaNetX MNXR68567.
- S-Adenosyl-L-methionine + Precorrin 1 ⇌ S-Adenosyl-L-homocysteine + dihydrosirohydrochlorin in the cytosol. S adenosyl L methionine precorrin 1 C methyltransferase, encoded by g.2193.peg.1359. MetaNetX MNXR6043.
- S-Adenosyl-L-methionine + Uroporphyrinogen III ⇌ S-Adenosyl-L-homocysteine + H+ + Precorrin 1 in the cytosol. S adenosyl L methionine uroporphyrinogen III C methyltransferase, encoded by g.2193.peg.1359. MetaNetX MNXR5475.
- S-Adenosyl-L-methionine + dihydrosirohydrochlorin → S-Adenosyl-L-homocysteine + H+ + Precorrin 3 A in the cytosol. precorrin-2 C20-methyltransferase (EC 2.1.1.130), encoded by 546273.3.1305.peg. MetaNetX MNXR4115.
- Co2+ + dihydrosirohydrochlorin → cobalt-precorrin 2 + 3 H+ in the cytosol. sirohydrochlorin cobaltochelatase (EC 4.99.1.3), encoded by 546273.3.peg.1302 or 546273.3.peg.1303 or 546273.3.peg.1304. MetaNetX MNXR82402.
- dihydrosirohydrochlorin + NAD+ → H+ + NADH + sirohydrochlorin in the cytosol. sirohydrochlorin dehydrogenase (NAD) (EC 1.3.1.76, 2.1.1.107), encoded by 546273.3.978_1.peg or 546273.3.981_2.peg. MetaNetX MNXR69898.
- Co2+ + sirohydrochlorin → cobalt-precorrin 2 + H+ in the cytosol. sirohydrochlorin cobaltochelatase, irreversible (EC 4.99.1.3), encoded by 546273.3.1302_3.peg or 546273.3.1303_4.peg or 546273.3.1304_3.peg. MetaNetX MNXR85382.
- Fe2+ + sirohydrochlorin → 3 H+ + Siroheme in the cytosol. sirohydrochlorin ferrochelatase (EC 2.1.1.107, 1.3.1.76, 4.99.1.4), encoded by g.2193.peg.1830. MetaNetX MNXR69900.
- S-Adenosyl-L-methionine + Cobalt-precorrin-5b → S-Adenosyl-L-homocysteine + cobalt-precorrin 6 in the cytosol. Precorrin-5 C1-methyltransferase, step 2, encoded by 546273.3.1291_13.peg. MetaNetX MNXR71638.
- cobalt-precorrin 6 + H+ + NADPH → cobalt-dihydro-precorrin 6 + NADP+ in the cytosol. precorrin-6A reductase (EC 1.3.1.54), encoded by 546273.3.1297_15.peg. MetaNetX MNXR82030.
- 2 S-Adenosyl-L-methionine + cobalt-dihydro-precorrin 6 → 2 S-Adenosyl-L-homocysteine + CO2 + cobalt-precorrin 8 + H+ in the cytosol. precorrin-6Y C5,15-methyltransferase (decarboxylating) (EC 2.1.1.132), encoded by 546273.3.1292_21.peg. MetaNetX MNXR71639.
- cobalt-precorrin 8 ⇌ Cobyrinate in the cytosol. precorrin-8X methylmutase (EC 5.4.1.2), encoded by 546273.3.1298_24.peg. MetaNetX MNXR82041.
- 2 ATP + Cobyrinate + 2 L-glutamine + H2O → 2 ADP + Cob(II)yrinate a,c diamide + 2 L-glutamate + H+ + Diphosphate in the cytosol. Cob(II)yrinate a,c-diamide synthase (glutamine-hydrolysing) (EC 6.3.1.-), encoded by 546273.3.1306_27.peg. MetaNetX MNXR82083.
- 2 Cob(II)yrinate a,c diamide + NADH → 2 Cob(I)yrinate a,c diamide + H+ + NAD+ in the cytosol. cob(II)yrinic acid a,c-diamide reductase (EC 1.16.8.1), encoded by 546273.3.peg.1307 or 546273.3.peg.201 or 546273.3.peg.550 or 546273.3.peg.780. MetaNetX MNXR71302.
- ATP + Cob(I)yrinate a,c diamide + H+ → Adenosyl cobyrinate diamide + triphosphate(5-) in the cytosol. cob(I)yrinic acid a,c-diamide adenosyltransferase (EC 2.5.1.17), encoded by 546273.3.1307_29.peg or 546273.3.201_31.peg or 546273.3.550_29.peg or 546273.3.780_30_31.peg or 546273.3.780_30_31.peg. MetaNetX MNXR82082.
- Adenosyl cobyrinate diamide + 4 ATP + 4 L-glutamine + 4 H2O → adenosyl-cobyric acid + 4 ADP + 4 L-glutamate + 4 H+ + 4 phosphate in the cytosol. adenosylcobyric acid synthase (glutamine-hydrolysing) (EC 6.3.5.10), encoded by 546273.3.198.peg. MetaNetX MNXR81554.
- adenosyl-cobyric acid + D-1-Aminopropan-2-ol O-phosphate + ATP → Adenosyl cobinamide phosphate + ADP + H+ + phosphate in the cytosol. adenosylcobinamide-phosphate synthase (EC 6.3.1.10), encoded by 546273.3.197_33.peg. MetaNetX MNXR469.
- S-Adenosyl-L-methionine + Precorrin 3B → S-Adenosyl-L-homocysteine + 3 H+ + Precorrin 4 in the cytosol. precorrin-3B C17-methyltransferase (EC 2.1.1.131), encoded by 546273.3.1295_9.peg or 546273.3.1296_9.peg. MetaNetX MNXR4114.
- S-Adenosyl-L-methionine + Precorrin 4 → S-Adenosyl-L-homocysteine + H+ + Precorrin 5 in the cytosol. precorrin-4 C11-methyltransferase (EC 2.1.1.133), encoded by 546273.3.1294.peg. MetaNetX MNXR4113.
- H+ + NADPH + Precorrin 6A → NADP+ + Precorrin 6B in the cytosol. precorrin-6A reductase (EC 1.3.1.54), encoded by 546273.3.1297_15.peg. MetaNetX MNXR83575.
- 2 S-Adenosyl-L-methionine + Precorrin 6B → 2 S-Adenosyl-L-homocysteine + CO2 + 2 H+ + Precorrin 8 in the cytosol. precorrin-6Y C5,15-methyltransferase (decarboxylating) (EC 2.1.1.132), encoded by 546273.3.1293_17.peg. MetaNetX MNXR82040.
- H+ + Precorrin 8 → Hydrogenobyrinate in the cytosol. precorrin-8X methylmutase (EC 5.4.1.2), encoded by 546273.3.1298_24.peg. MetaNetX MNXR83577.
- 2 ATP + 2 L-glutamine + H2O + Hydrogenobyrinate → 2 ADP + 2 L-glutamate + H+ + Hydrogenobyrinate a,c diamide + Diphosphate in the cytosol. Hydrogenobyrinate  <=> Hydrogenobyrinate a,c diamide (EC 6.3.5.9, 6.3.5.11), encoded by 546273.3.1306_27.peg. MetaNetX MNXR69835.
- N1-(5-Phospho-alpha-D-ribosyl)-5,6-dimethylbenzimidazole + H2O → phosphate + N1-(alpha-D-ribosyl)-5,6-dimethylbenzimidazole in the cytosol. alpha-ribazole 5-phosphate phosphatase (EC 3.1.3.-), no gene assigned. MetaNetX MNXR4671.
- H+ + L-Threonine O-3-phosphate → D-1-Aminopropan-2-ol O-phosphate + CO2 in the cytosol. threonine-phosphate decarboxylase (EC 4.1.1.81), encoded by 546273.3.194.peg. MetaNetX MNXR5061.

Subsystem: Vitamin B12 metabolism